Pathway: Purine metabolism - Pseudolactococcus piscium
KEGG pathway lpk00230
Organism: Pseudolactococcus piscium (Prokaryotes > Bacteria > Bacilli > Pseudolactococcus)
Genes are placed on KEGG's reference pathway by orthology. The organism may not use every step.
Class: Metabolism > Nucleotide metabolism

[De novo purine biosynthesis, PRPP + glutamine => IMP (module M00048, complete in this genome)]
1) 5-Phospho-alpha-D-ribose 1-diphosphate + L-Glutamine => 5-Phosphoribosylamine. 5-Phosphoribosylamine + Diphosphate + L-Glutamate <=> L-Glutamine + 5-Phospho-alpha-D-ribose 1-diphosphate + H2O (R01072, EC 2.4.2.14). Catalysed by amidophosphoribosyltransferase: purF (LACPI_1544).
2) 5-Phosphoribosylamine => 5'-Phosphoribosylglycinamide. ATP + 5-Phosphoribosylamine + Glycine <=> ADP + Orthophosphate + 5'-Phosphoribosylglycinamide (R04144, EC 6.3.4.13). Catalysed by phosphoribosylamine---glycine ligase: purD (LACPI_1493).
3) 5'-Phosphoribosylglycinamide => 5'-Phosphoribosyl-N-formylglycinamide. 10-Formyltetrahydrofolate + 5'-Phosphoribosylglycinamide <=> Tetrahydrofolate + 5'-Phosphoribosyl-N-formylglycinamide (R04325, EC 2.1.2.2). Catalysed by phosphoribosylglycinamide formyltransferase 1: purN (LACPI_1058).
4) 5'-Phosphoribosyl-N-formylglycinamide => 2-(Formamido)-N1-(5'-phosphoribosyl)acetamidine. ATP + 5'-Phosphoribosyl-N-formylglycinamide + L-Glutamine + H2O <=> ADP + Orthophosphate + 2-(Formamido)-N1-(5'-phosphoribosyl)acetamidine + L-Glutamate (R04463, EC 6.3.5.3). Catalysed by phosphoribosylformylglycinamidine synthase: purL (LACPI_1032).
5) 2-(Formamido)-N1-(5'-phosphoribosyl)acetamidine => Aminoimidazole ribotide. ATP + 2-(Formamido)-N1-(5'-phosphoribosyl)acetamidine <=> ADP + Orthophosphate + Aminoimidazole ribotide (R04208, EC 6.3.3.1). Catalysed by phosphoribosylformylglycinamidine cyclo-ligase: purM (LACPI_1057).
6) Aminoimidazole ribotide => 5-Carboxyamino-1-(5-phospho-D-ribosyl)imidazole. ATP + Aminoimidazole ribotide + HCO3- <=> ADP + Orthophosphate + 5-Carboxyamino-1-(5-phospho-D-ribosyl)imidazole (R07404, EC 6.3.4.18). Catalysed by 5-(carboxyamino)imidazole ribonucleotide synthase: purK (LACPI_1491).
7) 5-Carboxyamino-1-(5-phospho-D-ribosyl)imidazole <=> 1-(5-Phospho-D-ribosyl)-5-amino-4-imidazolecarboxylate (R07405, EC 5.4.99.18). Catalysed by 5-(carboxyamino)imidazole ribonucleotide mutase: purE (LACPI_1492).
8) 1-(5-Phospho-D-ribosyl)-5-amino-4-imidazolecarboxylate <=> 1-(5'-Phosphoribosyl)-5-amino-4-(N-succinocarboxamide)-imidazole. ATP + 1-(5-Phospho-D-ribosyl)-5-amino-4-imidazolecarboxylate + L-Aspartate <=> ADP + Orthophosphate + 1-(5'-Phosphoribosyl)-5-amino-4-(N-succinocarboxamide)-imidazole (R04591, EC 6.3.2.6). Catalysed by phosphoribosylaminoimidazole-succinocarboxamide synthase: purC (LACPI_1031).
9) 1-(5'-Phosphoribosyl)-5-amino-4-(N-succinocarboxamide)-imidazole <=> 1-(5'-Phosphoribosyl)-5-amino-4-imidazolecarboxamide. 1-(5'-Phosphoribosyl)-5-amino-4-(N-succinocarboxamide)-imidazole <=> Fumarate + 1-(5'-Phosphoribosyl)-5-amino-4-imidazolecarboxamide (R04559, EC 4.3.2.2). Catalysed by adenylosuccinate lyase: purB (LACPI_1490).
10) 1-(5'-Phosphoribosyl)-5-amino-4-imidazolecarboxamide => 1-(5'-Phosphoribosyl)-5-formamido-4-imidazolecarboxamide. 10-Formyltetrahydrofolate + 1-(5'-Phosphoribosyl)-5-amino-4-imidazolecarboxamide <=> Tetrahydrofolate + 1-(5'-Phosphoribosyl)-5-formamido-4-imidazolecarboxamide (R04560, EC 2.1.2.3). Catalysed by phosphoribosylaminoimidazolecarboxamide formyltransferase / IMP cyclohydrolase: purH (LACPI_1282).
11) 1-(5'-Phosphoribosyl)-5-formamido-4-imidazolecarboxamide <=> IMP. IMP + H2O <=> 1-(5'-Phosphoribosyl)-5-formamido-4-imidazolecarboxamide (R01127, EC 3.5.4.10). Catalysed by phosphoribosylaminoimidazolecarboxamide formyltransferase / IMP cyclohydrolase: purH.

[Guanine ribonucleotide biosynthesis, IMP => GDP,GTP (module M00050, complete in this genome)]
1) IMP => Xanthosine 5'-phosphate. IMP + NAD+ + H2O <=> Xanthosine 5'-phosphate + NADH + H+ (R01130, EC 1.1.1.205). Catalysed by IMP dehydrogenase: guaB (LACPI_2229).
2) Xanthosine 5'-phosphate => GMP. ATP + Xanthosine 5'-phosphate + Ammonia <=> AMP + Diphosphate + GMP (R01230, EC 6.3.5.2). Catalysed by GMP synthase (glutamine-hydrolysing): guaA (LACPI_1310). Alternatively: ATP + Xanthosine 5'-phosphate + L-Glutamine + H2O <=> AMP + Diphosphate + GMP + L-Glutamate (R01231, EC 6.3.5.2). Catalysed by GMP synthase (glutamine-hydrolysing): guaA.
3) GMP <=> GDP. ATP + GMP <=> ADP + GDP (R00332, EC 2.7.4.8). Catalysed by guanylate kinase: gmk (LACPI_1810).
4) GDP <=> GTP. ATP + GDP <=> ADP + GTP (R00330, EC 2.7.4.6). Catalysed by nucleoside-diphosphate kinase: ndk (LACPI_1367).

[Adenine ribonucleotide biosynthesis, IMP => ADP,ATP (module M00049, complete in this genome)]
1) IMP => N6-(1,2-Dicarboxyethyl)-AMP. GTP + IMP + L-Aspartate <=> GDP + Orthophosphate + N6-(1,2-Dicarboxyethyl)-AMP (R01135, EC 6.3.4.4). Catalysed by adenylosuccinate synthase: purA (LACPI_2131).
2) N6-(1,2-Dicarboxyethyl)-AMP => AMP. N6-(1,2-Dicarboxyethyl)-AMP <=> Fumarate + AMP (R01083, EC 4.3.2.2). Catalysed by adenylosuccinate lyase: purB.
3) AMP <=> ADP. ATP + AMP <=> 2 ADP (R00127, EC 2.7.4.3). Catalysed by adenylate kinase: LACPI_0269.
4) ADP <=> ATP. ATP + NDP <=> ADP + Nucleoside triphosphate (R00331, EC 2.7.4.6). Catalysed by nucleoside-diphosphate kinase: ndk.

[Deoxyribonucleotide biosynthesis, ADP/GDP/CDP/UDP => dATP/dGTP/dCTP/dUTP (module M00053, complete in this genome)]
1) ADP => dADP. dADP + Thioredoxin disulfide + H2O <=> Thioredoxin + ADP (R02017, EC 1.17.4.1). Catalysed by ribonucleoside-diphosphate reductase alpha chain: nrdE (LACPI_1228); ribonucleoside-diphosphate reductase beta chain: nrdF (LACPI_1229).
2) dADP <=> dATP. ATP + dADP <=> ADP + dATP (R01137, EC 2.7.4.6). Catalysed by nucleoside-diphosphate kinase: ndk.
3) New starting compound: GDP => dGDP. dGDP + Thioredoxin disulfide + H2O <=> GDP + Thioredoxin (R02019, EC 1.17.4.1). Catalysed by ribonucleoside-diphosphate reductase alpha chain: nrdE; ribonucleoside-diphosphate reductase beta chain: nrdF.
4) dGDP <=> dGTP. ATP + dGDP <=> ADP + dGTP (R01857, EC 2.7.4.6). Catalysed by nucleoside-diphosphate kinase: ndk.
5) New starting compound: CDP => dCDP. dCDP + Thioredoxin disulfide + H2O <=> Thioredoxin + CDP (R02024, EC 1.17.4.1). Catalysed by ribonucleoside-diphosphate reductase alpha chain: nrdE; ribonucleoside-diphosphate reductase beta chain: nrdF.
6) dCDP => dCTP. ATP + dCDP <=> ADP + dCTP (R02326, EC 2.7.4.6). Catalysed by nucleoside-diphosphate kinase: ndk.
7) New starting compound: UDP => dUDP. dUDP + Thioredoxin disulfide + H2O <=> Thioredoxin + UDP (R02018, EC 1.17.4.1). Catalysed by ribonucleoside-diphosphate reductase alpha chain: nrdE; ribonucleoside-diphosphate reductase beta chain: nrdF.
8) dUDP => dUTP. ATP + dUDP <=> ADP + dUTP (R02331, EC 2.7.4.6). Catalysed by nucleoside-diphosphate kinase: ndk.

[Further reactions]
Adenosine => Inosine. Adenosine + H2O <=> Inosine + Ammonia (R01560, EC 3.5.4.4). Catalysed by adenosine deaminase: add (LACPI_1699).
Inosine <=> Hypoxanthine. Inosine + Orthophosphate <=> Hypoxanthine + alpha-D-Ribose 1-phosphate (R01863, EC 2.4.2.1). Catalysed by purine-nucleoside phosphorylase: punA (LACPI_1420).
Guanosine <=> Guanine. Guanosine + Orthophosphate <=> Guanine + alpha-D-Ribose 1-phosphate (R02147, EC 2.4.2.1). Catalysed by purine-nucleoside phosphorylase: punA.
D-Ribose 5-phosphate => 5-Phospho-alpha-D-ribose 1-diphosphate. ATP + D-Ribose 5-phosphate <=> AMP + 5-Phospho-alpha-D-ribose 1-diphosphate (R01049, EC 2.7.6.1). Catalysed by ribose-phosphate pyrophosphokinase: prs1 (LACPI_1601), prs2 (LACPI_0593).
1-(5'-Phosphoribosyl)-5-amino-4-imidazolecarboxamide <=> 5-Amino-4-imidazolecarboxyamide. 1-(5'-Phosphoribosyl)-5-amino-4-imidazolecarboxamide + Diphosphate <=> 5-Amino-4-imidazolecarboxyamide + 5-Phospho-alpha-D-ribose 1-diphosphate (R04378, EC 2.4.2.7). Catalysed by adenine phosphoribosyltransferase: apt (LACPI_1746).
Hypoxanthine => IMP. IMP + Diphosphate <=> Hypoxanthine + 5-Phospho-alpha-D-ribose 1-diphosphate (R01132, EC 2.4.2.8). Catalysed by hypoxanthine phosphoribosyltransferase: xpt1 (LACPI_0016).
Adenine <=> Deoxyadenosine. Deoxyadenosine + Orthophosphate <=> Adenine + 2-Deoxy-D-ribose 1-phosphate (R02557, EC 2.4.2.1). Catalysed by purine-nucleoside phosphorylase: punA.
dAMP <=> dADP. ATP + dAMP <=> ADP + dADP (R01547, EC 2.7.4.3). Catalysed by adenylate kinase: LACPI_0269.
Deoxyadenosine => Deoxyinosine. Deoxyadenosine + H2O <=> Deoxyinosine + Ammonia (R02556, EC 3.5.4.4). Catalysed by adenosine deaminase: add.
Deoxyinosine <=> Hypoxanthine. Deoxyinosine + Orthophosphate <=> Hypoxanthine + 2-Deoxy-D-ribose 1-phosphate (R02748, EC 2.4.2.1). Catalysed by purine-nucleoside phosphorylase: punA.
AMP <=> Adenine. AMP + Diphosphate <=> Adenine + 5-Phospho-alpha-D-ribose 1-diphosphate (R00190, EC 2.4.2.7). Catalysed by adenine phosphoribosyltransferase: apt.
Adenosine <=> Adenine. Adenosine + Orthophosphate <=> Adenine + alpha-D-Ribose 1-phosphate (R01561, EC 2.4.2.1). Catalysed by purine-nucleoside phosphorylase: punA.
Xanthine => Xanthosine 5'-phosphate. Xanthosine 5'-phosphate + Diphosphate <=> Xanthine + 5-Phospho-alpha-D-ribose 1-diphosphate (R02142, EC 2.4.2.22, 2.4.2.8). Catalysed by hypoxanthine phosphoribosyltransferase: xpt1; xanthine phosphoribosyltransferase: xpt2 (LACPI_1675).
Xanthosine <=> Xanthine. Xanthosine + Orthophosphate <=> Xanthine + alpha-D-Ribose 1-phosphate (R02297, EC 2.4.2.1). Catalysed by purine-nucleoside phosphorylase: punA.
Carbamoyl phosphate => HCO3- + Ammonia. ATP + Ammonia + HCO3- <=> ADP + Carbamoyl phosphate + H2O (R00150, EC 2.7.2.2). Catalysed by carbamate kinase: aguC (LACPI_2110).
3',5'-Cyclic AMP => AMP. 3',5'-Cyclic AMP + H2O <=> AMP (R00191, EC 3.1.4.53). Catalysed by 3',5'-cyclic-AMP phosphodiesterase: LACPI_1755.
ATP => dATP. ATP + Formate <=> dATP + CO2 + H2O (R11634, EC 1.1.98.6). Catalysed by ribonucleoside-triphosphate reductase (formate): nrdD (LACPI_0171).
GMP => IMP. IMP + Ammonia + NADP+ <=> GMP + NADPH + H+ (R01134, EC 1.7.1.7). Catalysed by GMP reductase: guaC (LACPI_1062).
Guanine => GMP. GMP + Diphosphate <=> Guanine + 5-Phospho-alpha-D-ribose 1-diphosphate (R01229, EC 2.4.2.22, 2.4.2.8). Catalysed by hypoxanthine phosphoribosyltransferase: xpt1; xanthine phosphoribosyltransferase: xpt2.
dGTP => dGMP. dGTP + H2O <=> dGMP + Diphosphate (R01855, EC 3.6.1.-). Catalysed by XTP/dITP diphosphohydrolase: LACPI_1185.
dGMP <=> dGDP. ATP + dGMP <=> ADP + dGDP (R02090, EC 2.7.4.8). Catalysed by guanylate kinase: gmk.
N6-Succino-2-amino-2'-deoxyadenylate => dZMP. N6-Succino-2-amino-2'-deoxyadenylate <=> dZMP + Fumarate (R12851, EC 4.3.2.2). Catalysed by adenylosuccinate lyase: purB.
dZMP => dZDP. dZMP + ATP <=> dZDP + ADP (R12852, EC 2.7.4.8). Catalysed by guanylate kinase: gmk.
dZDP => dZTP. dZDP + ATP <=> dZTP + ADP (R12853, EC 2.7.4.6). Catalysed by nucleoside-diphosphate kinase: ndk.
Deoxyguanosine <=> Guanine. Deoxyguanosine + Orthophosphate <=> Guanine + 2-Deoxy-D-ribose 1-phosphate (R01969, EC 2.4.2.1). Catalysed by purine-nucleoside phosphorylase: punA.
GTP => Guanosine 3'-diphosphate 5'-triphosphate. ATP + GTP <=> AMP + Guanosine 3'-diphosphate 5'-triphosphate (R00429, EC 2.7.6.5). Catalysed by GTP diphosphokinase / guanosine-3',5'-bis(diphosphate) 3'-diphosphatase: relA (LACPI_0097); GTP pyrophosphokinase: LACPI_0487.
Guanosine 3',5'-bis(diphosphate) <=> GDP. Guanosine 3',5'-bis(diphosphate) + H2O <=> GDP + Diphosphate (R00336, EC 3.1.7.2). Catalysed by GTP diphosphokinase / guanosine-3',5'-bis(diphosphate) 3'-diphosphatase: relA.
GTP => dGTP. GTP + Formate <=> dGTP + CO2 + H2O (R11633, EC 1.1.98.6). Catalysed by ribonucleoside-triphosphate reductase (formate): nrdD.
IDP <=> ITP. ATP + IDP <=> ADP + ITP (R00722, EC 2.7.4.6). Catalysed by nucleoside-diphosphate kinase: ndk.
ITP => IMP. ITP + H2O <=> IMP + Diphosphate (R00720, EC 3.6.1.66). Catalysed by XTP/dITP diphosphohydrolase: LACPI_1185.
ADP-ribose => D-Ribose 5-phosphate. ADP-ribose + H2O <=> AMP + D-Ribose 5-phosphate (R01054, EC 3.6.1.13, 3.6.1.-). Catalysed by ADP-ribose diphosphatase: LACPI_2055.
alpha-D-Ribose 1-phosphate <=> D-Ribose 5-phosphate (R01057, EC 5.4.2.2, 5.4.2.7). Catalysed by phosphoglucomutase: pgcA (LACPI_0565); phosphopentomutase: deoB (LACPI_1421).
XTP => Xanthosine 5'-phosphate. XTP + H2O <=> Xanthosine 5'-phosphate + Diphosphate (R02720, EC 3.6.1.66). Catalysed by XTP/dITP diphosphohydrolase: LACPI_1185.
dIDP <=> dITP. ATP + dIDP <=> ADP + dITP (R03530, EC 2.7.4.6). Catalysed by nucleoside-diphosphate kinase: ndk.
dITP => 2'-Deoxyinosine 5'-phosphate. dITP + H2O <=> 2'-Deoxyinosine 5'-phosphate + Diphosphate (R03531, EC 3.6.1.66). Catalysed by XTP/dITP diphosphohydrolase: LACPI_1185.
2',3'-Cyclic AMP => 3'-AMP. 2',3'-Cyclic AMP + H2O <=> 3'-AMP (R03537, EC 3.1.4.16). Catalysed by 2',3'-cyclic-nucleotide 2'-phosphodiesterase / 3'-nucleotidase: LACPI_0440.
3'-AMP => Adenosine. 3'-AMP + H2O <=> Adenosine + Orthophosphate (R01562, EC 3.1.3.6). Catalysed by 2',3'-cyclic-nucleotide 2'-phosphodiesterase / 3'-nucleotidase: LACPI_0440.
2',3'-Cyclic GMP => Guanosine 3'-phosphate. 2',3'-Cyclic GMP + H2O <=> Guanosine 3'-phosphate (R05135, EC 3.1.4.16). Catalysed by 2',3'-cyclic-nucleotide 2'-phosphodiesterase / 3'-nucleotidase: LACPI_0440.
Guanosine 3'-phosphate => Guanosine. Guanosine 3'-phosphate + H2O <=> Guanosine + Orthophosphate (R02148, EC 3.1.3.6). Catalysed by 2',3'-cyclic-nucleotide 2'-phosphodiesterase / 3'-nucleotidase: LACPI_0440.

[Modules complete in this genome]
De novo purine biosynthesis, PRPP + glutamine => IMP (M00048)
Adenine ribonucleotide biosynthesis, IMP => ADP,ATP (M00049)
Guanine ribonucleotide biosynthesis, IMP => GDP,GTP (M00050)
Deoxyribonucleotide biosynthesis, ADP/GDP/CDP/UDP => dATP/dGTP/dCTP/dUTP (M00053)
PRPP biosynthesis, ribose-5P => PRPP (M00005)
